Organism: Zea mays NC350
Source: MaizeGDB_E2P2_NC350 E2P2 pathway table (computationally predicted pathway/genome database)

Steps:
1. chlorophyll a + H2O => H+ + chlorophyllide a + phytol (EC 3.1.1.14)
   enzyme: chlorophyllase, encoded by Zm00036ab040170, Zm00036ab049360, Zm00036ab317280
2. chlorophyllide a + 2 H+ => pheophorbide a + Mg2+ (EC 4.99.1.10)
   no enzyme is linked to this step in the database
3. pheophorbide a + dioxygen + 2 reduced ferredoxin [iron-sulfur] cluster + 2 H+ => epoxypheophorbide a + H2O + 2 oxidized ferredoxin [iron-sulfur] cluster
   no enzyme is linked to this step in the database
4. epoxypheophorbide a + H2O => red chlorophyll catabolite (spontaneous)
5. red chlorophyll catabolite + 2 reduced ferredoxin [iron-sulfur] cluster + 2 H+ => primary fluorescent chlorophyll catabolite + 2 oxidized ferredoxin [iron-sulfur] cluster (EC 1.3.7.12)
   enzyme: red chlorophyll catabolite reductase, encoded by Zm00036ab028430
6. pheophorbide a + H2O + H+ => pyropheophorbide a + methanol + CO2 (EC 3.1.1.82)
   enzyme: pheophorbidase, encoded by Zm00036ab179670
   follows step 2

Genes (5): Zm00036ab040170, Zm00036ab049360, Zm00036ab317280, Zm00036ab028430, Zm00036ab179670

Pathway name: chlorophyll a degradation I

Identifier: PWY-5098
Pathway class: Chlorophyll a Degradation
Evidence in the reference record: computational

Summary (from the reference record of this pathway):
General Information: Chlorophyll degradation, corresponding to the loss of green color, is an integral part of leaf senescence and fruit ripening [PMID 16113212, 15012204, 10767575, 12675736]. Chlorophyll degradation occurs in plastids and is divided into early steps which are common to all plants and lead to the production of a colourless, blue-fluorescing intermediate (primary fluorescent chlorophyll catabolite or pFCC) via the formation of a red chlorophyll catabolite (RCC). The final steps of chlorophyll catabolism are species-specific and involve a diversity of modifications of pFCC before the catabolites are finally stored in the vacuole in the form of NCCs [PMID 15012204, 16448336]. NCCs share a common tetrapyrrolic skeleton with an oxygenolytically opened porphyrin macrocycle, with peripheral, species-specific modification at several side chains within different NCCs. The final conversion of modified FCCs to NCCs is a non-enzymatic reaction catalyzed by the acidic vacuolar pH. Enzymatic steps: One of the first step of chlorophyll degradation is dephytylation, or removal of the phytol moiety of the compound. A substantial portion of this phytol remains esterified with fatty acids and with acetic acid, whilst the rest is photooxidatively converted into various isoprenoid compounds. This step is catalyzed by chlorophyllases which have been described in several plants species (for review see [PMID 16448336]) and acts primarily on chlorophyll a. The second enzyme of the pathway, Mg dechelatase, remains elusive. This enzyme catalyzes the release of Mg2+ from chlorophyllide a in exchange from two protons to form pheophorbide a. Since the purification of the protein has been unsuccessful and has led to the detection of a low-molecular-weight compound rather than a protein, the removal of Mg2+ from chlorophyllide a has been postulated to be performed by a 'Mg-dechelating substance', or MCS. It is uncertain whether MCS represents an active cofactor of Mg-dechelatase. The structure of either Mg-dechelatase or MCS remains to be determined [PMID 16448336]. The next two steps are decisive in the loss of green colour. The ring-opening of, and production of the first identifiable colourless product pFCC from pheophorbide a requires two proteins from gerontoplasts membranes and stroma. Opening of the ring through oxygenolysis of pheophorbide a is catalyzed by the membrane-localized, nonheme iron-containing monooxygenase, pheophorbide a oxygenase (PaO) which yields red bilin RCC. This compound is channeled to RCCR which further reduces it to form pFCC. Both enzymes use reduced ferredoxin as immediate electron donor[PMID 15012204].
